AGORA2 Lachnospiraceae nov ERR1022308: Peptide metabolism
Organism: Lachnospiraceae nov ERR1022308
18 reactions and 7 genes.
Reactions are grouped by the subsystem they have in other AGORA2 strains.

reaction | equation | compartment | EC | gene rule | PMID
ALAASP1c: Hydrolysis of L-alanyl-L-aspartate | L-alanyl-L-aspartate + Water ⇌ L-alanine + L-aspartate | cytoplasm | 3.4.11.23 | ERR1022308.contigs.RAST.CDS.5423 or ERR1022308.contigs.RAST.CDS.1873 or ERR1022308.contigs.RAST.CDS.165 or ERR1022308.contigs.RAST.CDS.2063 or ERR1022308.contigs.RAST.CDS.1679 or ERR1022308.contigs.RAST.CDS.2633 or ERR1022308.contigs.RAST.CDS.2690 | -
ALAGLN1c: Hydrolysis of L-alanyl-L-glutamine | L-alanyl-L-glutamine + Water ⇌ L-alanine + L-glutamine | cytoplasm | 3.4.11.23 | ERR1022308.contigs.RAST.CDS.5423 or ERR1022308.contigs.RAST.CDS.1873 or ERR1022308.contigs.RAST.CDS.2633 or ERR1022308.contigs.RAST.CDS.2690 or ERR1022308.contigs.RAST.CDS.165 or ERR1022308.contigs.RAST.CDS.1679 or ERR1022308.contigs.RAST.CDS.2063 | -
ALAGLU1c: Hydrolysis of L-alanyl-L-glutamate | L-alanyl-L-glutamate + Water ⇌ L-alanine + L-glutamate | cytoplasm | 3.4.11.23 | ERR1022308.contigs.RAST.CDS.1873 or ERR1022308.contigs.RAST.CDS.5423 or ERR1022308.contigs.RAST.CDS.2633 or ERR1022308.contigs.RAST.CDS.2690 or ERR1022308.contigs.RAST.CDS.165 or ERR1022308.contigs.RAST.CDS.1679 or ERR1022308.contigs.RAST.CDS.2063 | -
ALAGLY1c: Hydrolysis of L-alanylglycine | L-alanylglycine + Water ⇌ L-alanine + Glycine | cytoplasm | 3.4.11.23 | ERR1022308.contigs.RAST.CDS.1873 or ERR1022308.contigs.RAST.CDS.5423 or ERR1022308.contigs.RAST.CDS.2063 or ERR1022308.contigs.RAST.CDS.1679 or ERR1022308.contigs.RAST.CDS.165 or ERR1022308.contigs.RAST.CDS.2690 or ERR1022308.contigs.RAST.CDS.2633 | -
ALAHIS1c: Hydrolysis of L-alanyl-L-histidine | L-alanyl-L-histidine + Water ⇌ L-alanine + L-histidine | cytoplasm | 3.4.11.23 | ERR1022308.contigs.RAST.CDS.1873 or ERR1022308.contigs.RAST.CDS.5423 or ERR1022308.contigs.RAST.CDS.2063 or ERR1022308.contigs.RAST.CDS.1679 or ERR1022308.contigs.RAST.CDS.165 or ERR1022308.contigs.RAST.CDS.2690 or ERR1022308.contigs.RAST.CDS.2633 | -
ALALEU1c: Hydrolysis of L-alanyl-L-leucine | L-alanyl-L-leucine + Water ⇌ L-alanine + L-leucine | cytoplasm | 3.4.11.23 | ERR1022308.contigs.RAST.CDS.1873 or ERR1022308.contigs.RAST.CDS.5423 or ERR1022308.contigs.RAST.CDS.165 or ERR1022308.contigs.RAST.CDS.2063 or ERR1022308.contigs.RAST.CDS.1679 or ERR1022308.contigs.RAST.CDS.2633 or ERR1022308.contigs.RAST.CDS.2690 | -
ALATHR1c: Hydrolysis of L-alanyl-L-threonine | L-alanyl-L-threonine + Water ⇌ L-alanine + L-threonine | cytoplasm | 3.4.11.23 | ERR1022308.contigs.RAST.CDS.5423 or ERR1022308.contigs.RAST.CDS.1873 or ERR1022308.contigs.RAST.CDS.2690 or ERR1022308.contigs.RAST.CDS.2633 or ERR1022308.contigs.RAST.CDS.2063 or ERR1022308.contigs.RAST.CDS.1679 or ERR1022308.contigs.RAST.CDS.165 | -
METALA1c: Hydrolysis of L-methionyl-L-alanine | Water + L-methionyl-L-alanine ⇌ L-alanine + L-methionine | cytoplasm | 3.4.11.23 | ERR1022308.contigs.RAST.CDS.5423 or ERR1022308.contigs.RAST.CDS.1873 or ERR1022308.contigs.RAST.CDS.2633 or ERR1022308.contigs.RAST.CDS.2690 or ERR1022308.contigs.RAST.CDS.165 or ERR1022308.contigs.RAST.CDS.1679 or ERR1022308.contigs.RAST.CDS.2063 | -
GLYMET1c: Hydrolysis of Glycyl-L-methionine | Glycyl-L-methionine + Water ⇌ Glycine + L-methionine | cytoplasm | 3.4.11.23 | ERR1022308.contigs.RAST.CDS.5423 or ERR1022308.contigs.RAST.CDS.1873 or ERR1022308.contigs.RAST.CDS.2633 or ERR1022308.contigs.RAST.CDS.2690 or ERR1022308.contigs.RAST.CDS.165 or ERR1022308.contigs.RAST.CDS.1679 or ERR1022308.contigs.RAST.CDS.2063 | -
GLYASN1c: Hydrolysis of Glycyl-L-asparagine | Glycyl-L-asparagine + Water ⇌ L-asparagine + Glycine | cytoplasm | 3.4.11.23 | ERR1022308.contigs.RAST.CDS.1873 or ERR1022308.contigs.RAST.CDS.5423 or ERR1022308.contigs.RAST.CDS.165 or ERR1022308.contigs.RAST.CDS.2063 or ERR1022308.contigs.RAST.CDS.1679 or ERR1022308.contigs.RAST.CDS.2633 or ERR1022308.contigs.RAST.CDS.2690 | -
GLYASP1c: Hydrolysis of Glycyl-L-aspartate | Glycyl-L-aspartate + Water ⇌ L-aspartate + Glycine | cytoplasm | 3.4.11.23 | ERR1022308.contigs.RAST.CDS.5423 or ERR1022308.contigs.RAST.CDS.1873 or ERR1022308.contigs.RAST.CDS.2690 or ERR1022308.contigs.RAST.CDS.2633 or ERR1022308.contigs.RAST.CDS.2063 or ERR1022308.contigs.RAST.CDS.1679 or ERR1022308.contigs.RAST.CDS.165 | -
GLYGLN1c: Hydrolysis of Glycyl-L-glutamine | Glycyl-L-glutamine + Water ⇌ L-glutamine + Glycine | cytoplasm | 3.4.11.23 | ERR1022308.contigs.RAST.CDS.5423 or ERR1022308.contigs.RAST.CDS.1873 or ERR1022308.contigs.RAST.CDS.2063 or ERR1022308.contigs.RAST.CDS.1679 or ERR1022308.contigs.RAST.CDS.165 or ERR1022308.contigs.RAST.CDS.2690 or ERR1022308.contigs.RAST.CDS.2633 | -
GLYGLU1c: Hydrolysis of Glycyl-L-glutamate | Glycyl-L-glutamate + Water ⇌ L-glutamate + Glycine | cytoplasm | 3.4.11.23 | ERR1022308.contigs.RAST.CDS.1873 or ERR1022308.contigs.RAST.CDS.5423 or ERR1022308.contigs.RAST.CDS.2063 or ERR1022308.contigs.RAST.CDS.1679 or ERR1022308.contigs.RAST.CDS.165 or ERR1022308.contigs.RAST.CDS.2690 or ERR1022308.contigs.RAST.CDS.2633 | -
GLYLEUHYDROc: Hydrolysis of Glycylleucine | Glycylleucine + Water ⇌ Glycine + L-leucine | cytoplasm | 3.4.11.2 | ERR1022308.contigs.RAST.CDS.5423 or ERR1022308.contigs.RAST.CDS.1873 or ERR1022308.contigs.RAST.CDS.2633 or ERR1022308.contigs.RAST.CDS.2690 or ERR1022308.contigs.RAST.CDS.165 or ERR1022308.contigs.RAST.CDS.1679 or ERR1022308.contigs.RAST.CDS.2063 | -
GLYPHEHYc: Hydrolysis of Glycylphenylalanine | Glycylphenylalanine + Water ⇌ Glycine + L-phenylalanine | cytoplasm | 3.4.11.2 | ERR1022308.contigs.RAST.CDS.5423 or ERR1022308.contigs.RAST.CDS.1873 or ERR1022308.contigs.RAST.CDS.2633 or ERR1022308.contigs.RAST.CDS.2690 or ERR1022308.contigs.RAST.CDS.165 or ERR1022308.contigs.RAST.CDS.2063 or ERR1022308.contigs.RAST.CDS.1679 | -
GLYPROPRO1c: Hydrolysis of Prolylglycine | Glycylproline + Water ⇌ Glycine + L-proline | cytoplasm | 3.4.13.18 | ERR1022308.contigs.RAST.CDS.1873 or ERR1022308.contigs.RAST.CDS.5423 or ERR1022308.contigs.RAST.CDS.2063 or ERR1022308.contigs.RAST.CDS.1679 or ERR1022308.contigs.RAST.CDS.165 or ERR1022308.contigs.RAST.CDS.2690 or ERR1022308.contigs.RAST.CDS.2633 | -
GLYTYR1c: Hydrolysis of Glycyl-L-tyrosine | Glycyl-L-tyrosine + Water ⇌ Glycine + L-tyrosine | cytoplasm | 3.4.11.23 | ERR1022308.contigs.RAST.CDS.1873 or ERR1022308.contigs.RAST.CDS.5423 or ERR1022308.contigs.RAST.CDS.2063 or ERR1022308.contigs.RAST.CDS.1679 or ERR1022308.contigs.RAST.CDS.165 or ERR1022308.contigs.RAST.CDS.2690 or ERR1022308.contigs.RAST.CDS.2633 | -
AMPTASEGC: Gly-Cys aminopeptidase | Gly-Cys + Water → L-cysteine + Glycine | cytoplasm | - | ERR1022308.contigs.RAST.CDS.5423 or ERR1022308.contigs.RAST.CDS.1873 or ERR1022308.contigs.RAST.CDS.165 or ERR1022308.contigs.RAST.CDS.2063 or ERR1022308.contigs.RAST.CDS.1679 or ERR1022308.contigs.RAST.CDS.2633 or ERR1022308.contigs.RAST.CDS.2690 | -

Genes: ERR1022308.contigs.RAST.CDS.5423, ERR1022308.contigs.RAST.CDS.1873, ERR1022308.contigs.RAST.CDS.165, ERR1022308.contigs.RAST.CDS.2063, ERR1022308.contigs.RAST.CDS.1679, ERR1022308.contigs.RAST.CDS.2633, ERR1022308.contigs.RAST.CDS.2690